One subsystem of Gut microbiome atlas model msp_0834, a genome-scale metabolic model of unclassified Dialister (metagenomic species pangenome msp_0834): 8 reactions.
The model file names no subsystems; reactions are grouped by the subsystem or pathway that their identifiers have in BiGG, VMH, KEGG or MetaCyc, so a group may be only a fragment of its pathway.

reaction | equation | compartment | EC | gene rule | PMID
rxn00735 | NADH + CO2 + 2-Oxobutyrate <=> NAD + D-erythro-3-Methylmalate | cytosol | 1.1.1.85 | - | -
rxn02751 | H2O + Citraconate <=> D-erythro-3-Methylmalate | cytosol | - | - | -
(R)-2-Methylmalate hydro-lyase | D-Citramalate <=> H2O + Citraconate | cytosol | 4.2.1.35 | - | -
2-Isopropylmalate hydro-lyase | 2-Isopropylmalate <=> H2O + 2-Isopropylmaleate | cytosol | 4.2.1.33 | - | -
3-Isopropylmalate hydro-lyase | 3-Isopropylmalate <=> H2O + 2-Isopropylmaleate | cytosol | 4.2.1.33 | - | -
3-Isopropylmalate:NAD+ oxidoreductase | NAD + 3-Isopropylmalate <=> NADH + H+ + 2-isopropyl-3-oxosuccinate | cytosol | 1.1.1.85 | - | -
(R)-2,3-Dihydroxy-3-methylpentanoate hydro-lyase | 2,3-Dihydroxy-3-methylvalerate => H2O + 3MOP | cytosol | 4.2.1.9 | - | -
2-aceto-2-hydroxybutanoate synthase | Pyruvate + H+ + 2-Oxobutyrate => CO2 + 2-Aceto-2-hydroxybutanoate | cytosol | 4.1.3.18 | - | -

Subsystem: Valine, leucine and isoleucine biosynthesis